# O-Antigen nucleotide sugar biosynthesis - Shewanella yunxiaonensis
KEGG pathway syk00541
Organism: Shewanella yunxiaonensis (Prokaryotes > Bacteria > other Gammaproteobacteria > Shewanella)
Genes are placed on KEGG's reference pathway by orthology. The organism may not use every step.
Class: Metabolism > Glycan biosynthesis and metabolism

## CMP-KDO biosynthesis, ribulose-5P => CMP-KDO (module M00063, complete in this genome)
Step 1: D-Ribulose 5-phosphate <=> D-Arabinose 5-phosphate. D-Arabinose 5-phosphate <=> D-Ribulose 5-phosphate (R01530, EC 5.3.1.13). Catalysed by arabinose-5-phosphate isomerase: KDN34_02370.
Step 2: D-Arabinose 5-phosphate => 3-Deoxy-D-manno-octulosonate 8-phosphate. 3-Deoxy-D-manno-octulosonate 8-phosphate + Orthophosphate <=> Phosphoenolpyruvate + D-Arabinose 5-phosphate + H2O (R03254, EC 2.5.1.55). Catalysed by 2-dehydro-3-deoxyphosphooctonate aldolase (KDO 8-P synthase): kdsA (KDN34_12410).
Step 3: 3-Deoxy-D-manno-octulosonate 8-phosphate => 3-Deoxy-D-manno-octulosonate. 3-Deoxy-D-manno-octulosonate 8-phosphate + H2O <=> 3-Deoxy-D-manno-octulosonate + Orthophosphate (R03350, EC 3.1.3.45). Catalysed by 3-deoxy-D-manno-octulosonate 8-phosphate phosphatase (KDO 8-P phosphatase): kdsC (KDN34_02365).
Step 4: 3-Deoxy-D-manno-octulosonate => CMP-3-deoxy-D-manno-octulosonate. CTP + 3-Deoxy-D-manno-octulosonate <=> Diphosphate + CMP-3-deoxy-D-manno-octulosonate (R03351, EC 2.7.7.38). Catalysed by 3-deoxy-manno-octulosonate cytidylyltransferase (CMP-KDO synthetase): kdsB (KDN34_08375).

## dTDP-L-Rha biosynthesis, Glc-1P => dTDP-L-Rha (module M00793, complete in this genome)
Step 1: D-Glucose 1-phosphate => dTDP-glucose. dTTP + D-Glucose 1-phosphate <=> Diphosphate + dTDP-glucose (R02328, EC 2.7.7.24). Catalysed by glucose-1-phosphate thymidylyltransferase: rfbA (KDN34_05420).
Step 2: dTDP-glucose => dTDP-4-oxo-6-deoxy-D-glucose. dTDP-glucose <=> dTDP-4-oxo-6-deoxy-D-glucose + H2O (R06513, EC 4.2.1.46). Catalysed by dTDP-glucose 4,6-dehydratase: rfbB (KDN34_05415).
Step 3: dTDP-4-oxo-6-deoxy-D-glucose <=> dTDP-4-dehydro-beta-L-rhamnose (R06514, EC 5.1.3.13). Catalysed by dTDP-4-dehydrorhamnose 3,5-epimerase: rfbC (KDN34_05430).
Step 4: dTDP-4-dehydro-beta-L-rhamnose => dTDP-L-rhamnose. dTDP-L-rhamnose + NADP+ <=> dTDP-4-dehydro-beta-L-rhamnose + NADPH + H+ (R02777, EC 1.1.1.133). Catalysed by dTDP-4-dehydrorhamnose reductase: rfbD (KDN34_05425).

## ADP-LDmanHep biosynthesis, sedoheptulose-7P => ADP-LDmanHep (module M00064, partly present)
Step 1: Sedoheptulose 7-phosphate <=> D-glycero-beta-D-manno-Heptose 7-phosphate (R05645, EC 5.3.1.28). Catalysed by D-sedoheptulose 7-phosphate isomerase: KDN34_15975.
Step 2: D-glycero-beta-D-manno-Heptose 7-phosphate => D-glycero-beta-D-manno-Heptose 1,7-bisphosphate. ATP + D-glycero-beta-D-manno-Heptose 7-phosphate <=> ADP + D-glycero-beta-D-manno-Heptose 1,7-bisphosphate (R05646, EC 2.7.1.167). Catalysed by D-beta-D-heptose 7-phosphate kinase / D-beta-D-heptose 1-phosphate adenosyltransferase: hldE (KDN34_03270).
Step 3: D-glycero-beta-D-manno-Heptose 1,7-bisphosphate => D-glycero-beta-D-manno-Heptose 1-phosphate. D-glycero-beta-D-manno-Heptose 1,7-bisphosphate + H2O <=> D-glycero-beta-D-manno-Heptose 1-phosphate + Orthophosphate (R05647, EC 3.1.3.82). Catalysed by D-glycero-D-manno-heptose 1,7-bisphosphate phosphatase: gmhB (KDN34_07770).
Step 4: D-glycero-beta-D-manno-Heptose 1-phosphate => ADP-D-glycero-beta-D-manno-heptose. ATP + D-glycero-beta-D-manno-Heptose 1-phosphate <=> Diphosphate + ADP-D-glycero-beta-D-manno-heptose (R05644, EC 2.7.7.70). Catalysed by D-beta-D-heptose 7-phosphate kinase / D-beta-D-heptose 1-phosphate adenosyltransferase: hldE.
Step 5: ADP-D-glycero-beta-D-manno-heptose => ADP-L-glycero-beta-D-manno-heptose. Reaction R05176. No gene is listed for this step.

## GDP-DDmanHep biosynthesis, sedoheptulose-7P => GDP-DDmanHep (module M01028, partly present)
Step 1: Sedoheptulose 7-phosphate <=> D-glycero-alpha-D-manno-Heptose 7-phosphate (R09769, EC 5.3.1.28). Catalysed by D-sedoheptulose 7-phosphate isomerase: KDN34_15975.
Step 2: D-glycero-alpha-D-manno-Heptose 7-phosphate => D-glycero-alpha-D-manno-Heptose 1,7-bisphosphate. Reaction R09770. No gene is listed for this step.
Step 3: D-glycero-alpha-D-manno-Heptose 1,7-bisphosphate => D-glycero-alpha-D-manno-Heptose 1-phosphate. D-glycero-alpha-D-manno-Heptose 1,7-bisphosphate + H2O <=> D-glycero-alpha-D-manno-Heptose 1-phosphate + Orthophosphate (R09771, EC 3.1.3.83). Catalysed by D-glycero-D-manno-heptose 1,7-bisphosphate phosphatase: gmhB.
Step 4: D-glycero-alpha-D-manno-Heptose 1-phosphate => GDP-D-glycero-alpha-D-manno-heptose. Reaction R09772. No gene is listed for this step.

## Further reactions
UDP-N-acetyl-alpha-D-glucosamine => UDP-2-acetamido-4-dehydro-2,6-dideoxyglucose. UDP-N-acetyl-alpha-D-glucosamine <=> UDP-2-acetamido-4-dehydro-2,6-dideoxyglucose + H2O (R10266, EC 4.2.1.135). Catalysed by UDP-N-acetylglucosamine 4,6-dehydratase: KDN34_05500.
UDP-glucose => UDP-glucuronate. UDP-glucose + H2O + 2 NAD+ <=> UDP-glucuronate + 2 NADH + 2 H+ (R00286, EC 1.1.1.22). Catalysed by UDPglucose 6-dehydrogenase: KDN34_05700.
D-Glucose 1-phosphate <=> UDP-glucose. UTP + D-Glucose 1-phosphate <=> Diphosphate + UDP-glucose (R00289, EC 2.7.7.9). Catalysed by UTP--glucose-1-phosphate uridylyltransferase: galU (KDN34_05865).
N-Acetyl-alpha-D-glucosamine 1-phosphate => UDP-N-acetyl-alpha-D-glucosamine. UTP + N-Acetyl-alpha-D-glucosamine 1-phosphate <=> Diphosphate + UDP-N-acetyl-alpha-D-glucosamine (R00416, EC 2.7.7.23). Catalysed by bifunctional UDP-N-acetylglucosamine pyrophosphorylase / glucosamine-1-phosphate N-acetyltransferase: glmU (KDN34_17330).

## Modules complete in this genome
CMP-KDO biosynthesis, ribulose-5P => CMP-KDO (M00063)
dTDP-L-Rha biosynthesis, Glc-1P => dTDP-L-Rha (M00793)
